MapMan bin: RNA processing > mRNA silencing > transacting siRNA pathway > endoribonuclease (DCL4)
Species: Cenchrus purpureus
Database: MapMan bin assignment (PLAZA 5.0)
Identifier: 16.9.1.3
Parent bin: RNA processing > mRNA silencing > transacting siRNA pathway

Genes assigned to this bin (2):
- GWHGAORA022324
- GWHGAORA062278
